Organism: Levilactobacillus hammesii DSM 16381. Proteins placed by automatic annotation (unreviewed entries).

Sub-pathway: D-glyceraldehyde 3-phosphate and acetaldehyde from 2-deoxy-alpha-D-ribose 1-phosphate
Step 2 of 2: deoxyribose-phosphate aldolase (EC 4.1.2.4). Genes: deoC (FD28_GL000783, A0A0R1UM07)
  2-deoxy-D-ribose 5-phosphate = D-glyceraldehyde 3-phosphate + acetaldehyde [RHEA:12821]

Pathway: 2-deoxy-D-ribose 1-phosphate degradation (carbohydrate degradation) in Levilactobacillus hammesii DSM 16381.
